steviol biosynthesis

Organism: Amaranthus hypochondriacus
Source: AhypochondriacusCyc enzyme list, placed on PMN pathways by enzyme name (computationally predicted pathway/genome database)

Identifier: PWY-7070
Pathway class: Diterpenoid Biosynthesis
Linked pathways: steviol -> steviol glucoside biosynthesis (rebaudioside A biosynthesis); ent-kaur-16-en-19-oate -> GA12 biosynthesis
Expected taxonomic range: Spermatophyta
Expected taxonomic range: Spermatophyta
References: PMID 19000919, 19131254, 18329674, 8806729, 14561506, 17397883

Summary (from the reference record of this pathway):
The diterpenoid steviol is the aglycone precursor of the sweet principles in Stevia rebaudiana representing the entry compound to the steviol glucoside biosynthesis. Steviol has been reported to show promise as cancer preventive agent in various in vitro anticancer tests [PMID 19131254], offer therapeuthic benefits through anti-inflammatory and immunomodulatory actions [PMID 19000919] and is involved in the regulation of plant growth processes [PMID 18329674] but is generally considered less efficient than the corresponding glucosides (see steviol glucoside biosynthesis (rebaudioside A biosynthesis)). The steviol biosynthesis shares at least four steps with the biosynthesis of the diterpenoid plant hormone gibberellin A12 (see GA12 biosynthesis). Therefore, the C-13 hydroxylation of ent-kaur-16-en-19-oate is not only the first committed step towards the formation of the various steviol glucosides by a number of glucosyltransferases but also an important divergence point away from the gibberellin biosynthesis. There has been some controversy with regard to the characterization of the ent-kaurenoic acid 13-hydroxylase. The enzyme was reported to have been purified to homogeneity from the stroma of Stevia rebaudiana and shown to catalyze the formation of steviol from ent-kaurenoic acid [PMID 8806729]. However, other authors, e.g. [PMID 14561506] [PMID 17397883] have argued that the nature of the reported enzyme is inconsistent with other oxidases in the pathway with regard to cell localization and that the reported N-terminal sequence used in other laboratories failed in cloning the gene or gene fragments. Instead a patent was filed from the above mentioned authors (Brandle, J., Richman, A.) that reported various genes with kaurenoic acid 13-hydroxylase activity. More research is needed to clarify the question whether or not one and/or the other of the reported genes and enzymes represent the kaurenoic acid 13-hydroxylase in question.

Reactions in order:
1. H+ + ent-kaurene + dioxygen + NADPH => H2O + NADP+ + ent-kaurenol (EC 1.14.13.78; 1.14.13.78-RXN)
   enzyme: ent-kaur-16-ene oxidase, encoded by AH020238
2. ent-kaurenol + NADPH + H+ + dioxygen => ent-kaurenal + NADP+ + 2 H2O (EC 1.14.13.78; RXN-5242)
   enzyme: ent-kaurenol 19-dehydrogenase, encoded by AH020238
3. ent-kaurenal + NADPH + dioxygen => ent-kaur-16-en-19-oate + NADP+ + H2O (EC 1.14.13.78; RXN-7580)
   enzyme: ent-kaurenal 19-hydroxylase, encoded by AH020238
4. ent-kaur-16-en-19-oate + a reduced [NADPH-hemoprotein reductase] + dioxygen => steviol + an oxidized [NADPH-hemoprotein reductase] + H2O (EC 1.14.14.M48; RXN-13510)
   no enzyme is linked to this step in the database

Genes (1): AH020238
